Organism: Brassica oleracea
Source: MapMan bin assignment (PLAZA 5.0)

Genes assigned to this bin (1):
- BolC1t05573H

MapMan bin: External stimuli response > pathogen > effector-triggered immunity (ETI) network > RIN4-RPM1 immune signalling > CC-NLR-type effector receptor (RPM1)
Identifier: 26.9.2.2.1
Parent bin: External stimuli response > pathogen > effector-triggered immunity (ETI) network > RIN4-RPM1 immune signalling
